Acetyl-CoA biosynthesis in Romboutsia maritimum

Class: Metabolic intermediate biosynthesis. Proteins placed by automatic annotation (unreviewed entries).

Sub-pathway: acetyl-CoA from acetate
Step 1 of 2: acetate kinase (EC 2.7.2.1). Genes: ackA (CHF27_001280, A0A371IWK5)
  acetate + ATP = acetyl phosphate + ADP [RHEA:11352]
